One subsystem of 698960.3 (emmamglass/Gardnerella_Pangenome), a genome-scale metabolic model of Gardnerella greenwoodii 00703Dmash: 8 reactions and 4 genes.
The model file names no subsystems; reactions are grouped by the subsystem or pathway that their identifiers have in BiGG, VMH, KEGG or MetaCyc, so a group may be only a fragment of its pathway.
The model names genes by KEGG entries, such as roa:Pd630_LPD03332. These are probably homologs, not this organism's own genes.

1. Aminodeoxychorismate Synthase, EC 2.6.1.85
   Chorismate + L-Glutamine <=> ADC + L-Glutamate  (cytosol)
   Genes: roa:Pd630_LPD03332

2. Folylpolyglutamate synthase, EC 6.3.2.17
   ATP + L-Glutamate + Tetrahydrofolate <=> THF-L-glutamate + ADP + Phosphate + H+  (cytosol)
   Genes: gva:HMPREF0424_0464

3. Tetrahydrofolyl-[Glu](n):L-glutamate gamma-ligase (ADP-forming), EC 6.3.2.17
   ATP + L-Glutamate <=> ADP + Phosphate + THF-L-glutamate  (cytosol)
   Genes: gva:HMPREF0424_0464

4. 7,8-dihydrofolate synthetase, EC 6.3.2.12, 6.3.2.17
   Dihydropteroate + ATP + L-Glutamate => ADP + Phosphate + H+ + Dihydrofolate  (cytosol)
   Genes: gva:HMPREF0424_0464

5. Aminodeoxychorismate Lyase, EC 4.1.3.38
   ADC => ABEE + Pyruvate + H+  (cytosol)

6. 7-Aminomethyl-7-Carbaguanine:Nadp+ Oxidoreductase, EC 1.7.1.13
   Base Q + 2 NADP <=> 7-Cyano-7-deazaguanine + 2 NADPH + 3 H+  (cytosol)
   Genes: tmc:LMI_0676

7. Dihydroneopterin Aldolase, EC 4.1.2.25
   Dihydroneopterin <=> Glycolaldehyde + 6-hydroxymethyl dihydropterin  (cytosol)
   Genes: gvg:HMPREF0421_20443

8. 2-amino-4-hydroxy-6-hydroxymethyldihydropteridine diphosphokinase, EC 2.7.6.3
   6-hydroxymethyl dihydropterin + ATP <=> 2-Amino-4-hydroxy-6-hydroxymethyl-7-8-dihydropteridinediphosphate + AMP + 2 H+  (cytosol)
   Genes: gvg:HMPREF0421_20443

Genes: roa:Pd630_LPD03332, tmc:LMI_0676, gvg:HMPREF0421_20443, gva:HMPREF0424_0464

Subsystem: Folate biosynthesis